Menaquinone biosynthesis in Vibrio galatheae

Class: Quinol/quinone metabolism. Proteins placed by automatic annotation (unreviewed entries).

Sub-pathway: menaquinol from 1,4-dihydroxy-2-naphthoate
Step 1 of 2: 1,4-dihydroxy-2-naphthoate polyprenyltransferase (EC 2.5.1.74). Genes: menA (TW81_12680, A0A0F4NIA6)
  an all-trans-polyprenyl diphosphate + 1,4-dihydroxy-2-naphthoate + H(+) = a 2-demethylmenaquinol + CO2 + diphosphate [RHEA:26478]
Step 2 of 2: demethylmenaquinone methyltransferase (EC 2.1.1.163); 2-methoxy-6-polyprenyl-1,4-benzoquinol methylase (EC 2.1.1.201). Genes: ubiE (TW81_04305, A0A0F4NMQ8)
  a 2-demethylmenaquinol + S-adenosyl-L-methionine = a menaquinol + S-adenosyl-L-homocysteine + H(+) [RHEA:42640]
  a 2-methoxy-6-(all-trans-polyprenyl)benzene-1,4-diol + S-adenosyl-L-methionine = a 5-methoxy-2-methyl-3-(all-trans-polyprenyl)benzene-1,4-diol + S-adenosyl-L-homocysteine + H(+) [RHEA:28286]

Not placed at a step:
Member: o-succinylbenzoate synthase (EC 4.2.1.113). Genes: menC (TW81_08320, A0A0F4NK89)
  (1R,6R)-6-hydroxy-2-succinyl-cyclohexa-2,4-diene-1-carboxylate = 2-succinylbenzoate + H2O [RHEA:10196]
Member: isochorismate synthase (EC 5.4.4.2). Genes: menF (TW81_08300, A0A0F4NKX0)
  chorismate = isochorismate [RHEA:18985]
Member: 2-succinyl-5-enolpyruvyl-6-hydroxy-3-cyclohexene-1-carboxylic-acid synthase (EC 2.2.1.9). Genes: menD (TW81_08305, A0A0F4NK30)
  isochorismate + 2-oxoglutarate + H(+) = 5-enolpyruvoyl-6-hydroxy-2-succinyl-cyclohex-3-ene-1-carboxylate + CO2 [RHEA:25593]
Member: 2-succinyl-6-hydroxy-2,4-cyclohexadiene-1-carboxylate synthase (EC 4.2.99.20). Genes: menH (TW81_08310, A0A0F4NK04)
  5-enolpyruvoyl-6-hydroxy-2-succinyl-cyclohex-3-ene-1-carboxylate = (1R,6R)-6-hydroxy-2-succinyl-cyclohexa-2,4-diene-1-carboxylate + pyruvate [RHEA:25597]
Member: 1,4-dihydroxy-2-naphthoyl-CoA synthase (EC 4.1.3.36). Genes: menB (TW81_08315, A0A0F4NN37)
  2-succinylbenzoyl-CoA + H(+) = 1,4-dihydroxy-2-naphthoyl-CoA + H2O [RHEA:26562]
